Organism: Asanoa ferruginea. Proteins placed by automatic annotation (unreviewed entries).

Sub-pathway: UDP from UMP (UMPK route)
Step 1 of 1: UMP kinase (EC 2.7.4.22). Genes: pyrH (DFJ67_3861, A0A3D9ZMN2)
  UMP + ATP = UDP + ADP [RHEA:24400]

Sub-pathway: CTP from UDP
Step 2 of 2: CTP synthase (glutamine hydrolyzing) (EC 6.3.4.2). Genes: pyrG (DFJ67_4875, A0A3D9ZQV1)
  UTP + L-glutamine + ATP + H2O = CTP + L-glutamate + ADP + phosphate + 2 H(+) [RHEA:26426]
  UTP + NH4(+) + ATP = CTP + ADP + phosphate + 2 H(+) [RHEA:16597]
  L-glutamine + H2O = L-glutamate + NH4(+) [RHEA:15889]

Pathway: CTP biosynthesis via de novo pathway (pyrimidine metabolism) in Asanoa ferruginea.
